EMBL GEMs Desulfovibrio hydrothermalis AM13 DSM 14728: Valine, leucine, and isoleucine metabolism
Organism: Desulfovibrio hydrothermalis AM13 DSM 14728
16 reactions and 16 genes.
The model file names no subsystems; reactions are grouped by the subsystem or pathway that their identifiers have in BiGG, VMH, KEGG or MetaCyc, so a group may be only a fragment of its pathway.

- H+ + 2 Pyruvate -> (S)-2-Acetolactate + CO2 in the cytosol. Acetolactate synthase (EC 2.2.1.6), encoded by (WP_015337203.1 and WP_015337403.1) or (WP_015337293.1 and WP_015337294.1) or (WP_015337402.1 and WP_015337403.1) or (WP_015337403.1 and WP_015337666.1).
- (R)-2,3-Dihydroxy-3-methylbutanoate + NADP+ <-> (S)-2-Acetolactate + H+ + NADPH in the cytosol. Ketol-acid reductoisomerase (2,3-dihydroxy-3-methylbutanoate) (EC 1.1.1.86), encoded by WP_015337401.1.
- (R)-2,3-Dihydroxy-3-methylbutanoate -> 3-Methyl-2-oxobutanoate + H2O in the cytosol. Dihydroxy-acid dehydratase (2,3-dihydroxy-3-methylbutanoate) (EC 4.2.1.9), encoded by WP_015335684.1.
- 3-Methyl-2-oxobutanoate + Acetyl-CoA + H2O -> 3-Carboxy-3-hydroxy-4-methylpentanoate + CoA + H+ in the cytosol. 2-isopropylmalate synthase (EC 2.3.3.13), encoded by WP_015336796.1 or WP_015337125.1.
- 2-Isopropylmaleate + H2O <-> 3-Carboxy-3-hydroxy-4-methylpentanoate in the cytosol. 2-isopropylmalate hydratase (EC 4.2.1.33), encoded by WP_015336797.1 and WP_015336798.1.
- 2-Oxoglutarate + L-Valine <-> 3-Methyl-2-oxobutanoate + L-Glutamate in the cytosol. Valine transaminase (EC 2.6.1.6), encoded by WP_015336807.1 or WP_015337441.1.
- 2-Oxoglutarate + L-Isoleucine <-> (S)-3-Methyl-2-oxopentanoate + L-Glutamate in the cytosol. Isoleucine transaminase (EC 2.6.1.42), encoded by WP_015336807.1 or WP_015337441.1.
- 2-Oxoglutarate + L-Leucine <-> 4-Methyl-2-oxopentanoate + L-Glutamate in the cytosol. Leucine transaminase (EC 2.6.1.67), encoded by WP_015336807.1.
- 4-Methyl-2-oxopentanoate + L-Glutamate -> 2-Oxoglutarate + L-Leucine in the cytosol. Leucine transaminase (irreversible) (EC 2.6.1.67), encoded by WP_015337441.1.
- 3-Carboxy-2-hydroxy-4-methylpentanoate + NAD+ -> 3-Carboxy-4-methyl-2-oxopentanoate + H+ + NADH in the cytosol. 3-isopropylmalate dehydrogenase (EC 1.1.1.85), encoded by WP_027177394.1.
- 3-Carboxy-4-methyl-2-oxopentanoate + H+ -> 4-Methyl-2-oxopentanoate + CO2 in the cytosol. 2-Oxo-4-methyl-3-carboxypentanoate decarboxylation (EC 1.1.1.85), spontaneous (no gene).
- 3-Carboxy-2-hydroxy-4-methylpentanoate <-> 2-Isopropylmaleate + H2O in the cytosol. 3-isopropylmalate dehydratase (EC 4.2.1.33), encoded by WP_015336797.1 and WP_015336798.1.
- L-Threonine -> 2-Oxobutanoate + Ammonium in the cytosol. L-threonine deaminase (EC 4.3.1.19), encoded by WP_015335022.1.
- 2-Oxobutanoate + H+ + Pyruvate -> (S)-2-Aceto-2-hydroxybutanoate + CO2 in the cytosol. 2-aceto-2-hydroxybutanoate synthase (EC 2.2.1.6), encoded by (WP_015337203.1 and WP_015337403.1) or (WP_015337293.1 and WP_015337294.1) or (WP_015337402.1 and WP_015337403.1) or (WP_015337403.1 and WP_015337666.1).
- (S)-2-Aceto-2-hydroxybutanoate + H+ + NADPH <-> (R)-2,3-Dihydroxy-3-methylpentanoate + NADP+ in the cytosol. Ketol-acid reductoisomerase (2-Acetolactate) (EC 1.1.1.86), encoded by WP_015337401.1.
- (R)-2,3-Dihydroxy-3-methylpentanoate -> (S)-3-Methyl-2-oxopentanoate + H2O in the cytosol. Dihydroxy-acid dehydratase (2,3-dihydroxy-3-methylpentanoate) (EC 4.2.1.9), encoded by WP_015335684.1.